L-proline degradation into L-glutamate in Winogradskyella wandonensis

Class: Amino-acid degradation. Proteins placed by automatic annotation (unreviewed entries).

Sub-pathway: L-glutamate from L-proline
Step 2 of 2: L-glutamate gamma-semialdehyde dehydrogenase (EC 1.2.1.88). Genes: DFQ05_1136 (A0A4R1KQS0)
  L-glutamate 5-semialdehyde + NAD(+) + H2O = L-glutamate + NADH + 2 H(+) [RHEA:30235]
